DTDP-L-rhamnose biosynthesis in Lysobacter dokdonensis DS-58

Class: Carbohydrate biosynthesis. Proteins placed by automatic annotation (unreviewed entries).

Member: dTDP-4-dehydrorhamnose 3,5-epimerase (EC 5.1.3.13). Genes: LF41_697 (A0A0A2WJ00)
  dTDP-4-dehydro-6-deoxy-alpha-D-glucose = dTDP-4-dehydro-beta-L-rhamnose [RHEA:16969]
Member: dTDP-4-dehydrorhamnose reductase (EC 1.1.1.133). Genes: LF41_696 (A0A0A2WEQ8)
  dTDP-beta-L-rhamnose + NADP(+) = dTDP-4-dehydro-beta-L-rhamnose + NADPH + H(+) [RHEA:21796]
